Tetrahydrofolate biosynthesis in Moraxella cuniculi DSM 21768

Class: Cofactor biosynthesis. Proteins placed by automatic annotation (unreviewed entries).

Sub-pathway: 2-amino-4-hydroxy-6-hydroxymethyl-7,8-dihydropteridine diphosphate from 7,8-dihydroneopterin triphosphate
Step 3 of 4: dihydroneopterin aldolase (EC 4.1.2.25); 7,8-dihydroneopterin epimerase (EC 5.1.99.8). Genes: SAMN02745664_10537 (A0A1N7EHT6)
  7,8-dihydroneopterin = 6-hydroxymethyl-7,8-dihydropterin + glycolaldehyde [RHEA:10540]
  7,8-dihydroneopterin = 7,8-dihydromonapterin [RHEA:45328]

Sub-pathway: 7,8-dihydrofolate from 2-amino-4-hydroxy-6-hydroxymethyl-7,8-dihydropteridine diphosphate and 4-aminobenzoate
Step 1 of 2: dihydropteroate synthase (EC 2.5.1.15). Genes: SAMN02745664_10729 (A0A1N7ESD1)
  (7,8-dihydropterin-6-yl)methyl diphosphate + 4-aminobenzoate = 7,8-dihydropteroate + diphosphate [RHEA:19949]
Step 2 of 2: tetrahydrofolate synthase (EC 6.3.2.17); dihydrofolate synthase (EC 6.3.2.12). Genes: SAMN02745664_103123 (A0A1N7E6K3)
  (6S)-5,6,7,8-tetrahydrofolyl-(gamma-L-Glu)(n) + L-glutamate + ATP = (6S)-5,6,7,8-tetrahydrofolyl-(gamma-L-Glu)(n+1) + ADP + phosphate + H(+) [RHEA:10580]
  7,8-dihydropteroate + L-glutamate + ATP = 7,8-dihydrofolate + ADP + phosphate + H(+) [RHEA:23584]
  (6R)-5,10-methylenetetrahydrofolyl-(gamma-L-Glu)(n) + L-glutamate + ATP = (6R)-5,10-methylenetetrahydrofolyl-(gamma-L-Glu)(n+1) + ADP + phosphate + H(+) [RHEA:51912]
  10-formyltetrahydrofolyl-(gamma-L-Glu)(n) + L-glutamate + ATP = 10-formyltetrahydrofolyl-(gamma-L-Glu)(n+1) + ADP + phosphate + H(+) [RHEA:51904]

Sub-pathway: 5,6,7,8-tetrahydrofolate from 7,8-dihydrofolate
Step 1 of 1: dihydrofolate reductase (EC 1.5.1.3). Genes: SAMN02745664_11536 (A0A1N7FP11)
  (6S)-5,6,7,8-tetrahydrofolate + NADP(+) = 7,8-dihydrofolate + NADPH + H(+) [RHEA:15009]

Not placed at a step:
Other members. Genes: SAMN02745664_10536 (A0A1N7EHL8), SAMN02745664_11125 (A0A1N7F9W6)
